Pathway: RNA polymerase - Pseudodesulfovibrio sediminis
KEGG pathway psef03020
Organism: Pseudodesulfovibrio sediminis (Prokaryotes > Bacteria > Thermodesulfobacteriota > Pseudodesulfovibrio)
Genes are placed on KEGG's reference pathway by orthology. The organism may not use every step.
Class: Genetic Information Processing > Transcription

## Genes
* rpoB (PSDVSF_34810): DNA-directed RNA polymerase subunit beta [K03043; EC 2.7.7.6]
* rpoC (PSDVSF_34820): DNA-directed RNA polymerase subunit beta' [K03046; EC 2.7.7.6]
* rpoA (PSDVSF_35120): DNA-directed RNA polymerase subunit alpha [K03040; EC 2.7.7.6]
* rpoZ (PSDVSF_06370): DNA-directed RNA polymerase subunit omega [K03060; EC 2.7.7.6]
